MapMan bin: Amino acid metabolism > degradation > branched-chain amino acid > branched-chain alpha-keto acid dehydrogenase complex > E1 2-oxoisovalerate dehydrogenase subcomplex > subunit alpha
Species: Amborella trichopoda
Database: MapMan bin assignment (PLAZA 5.0)
Identifier: 4.2.7.2.1.1
Parent bin: Amino acid metabolism > degradation > branched-chain amino acid > branched-chain alpha-keto acid dehydrogenase complex > E1 2-oxoisovalerate dehydrogenase subcomplex

Genes assigned to this bin (1):
- ATR0584G022
